Protein translocation > chloroplast > outer envelope insertion system > chaperone (AKR2)
Oryza brachyantha, MapMan bin assignment (PLAZA 5.0)

Identifier: 23.1.1.1
Parent bin: Protein translocation > chloroplast > outer envelope insertion system

Genes assigned to this bin (2):
- LOC102716392 (ankyrin repeat domain-containing protein 2A-like)
- LOC102707059 (ankyrin repeat domain-containing protein 2A-like)
